Organism: Roseimaritima ulvae. Proteins placed by automatic annotation (unreviewed entries).

Member: apolipoprotein N-acyltransferase (EC 2.3.1.269). Genes: lnt (UC8_03440, A0A5B9QH01)
  N-terminal S-1,2-diacyl-sn-glyceryl-L-cysteinyl-[lipoprotein] + a glycerophospholipid = N-acyl-S-1,2-diacyl-sn-glyceryl-L-cysteinyl-[lipoprotein] + a 2-acyl-sn-glycero-3-phospholipid + H(+) [RHEA:48228]

Pathway: lipoprotein biosynthesis (N-acyl transfer) (protein modification) in Roseimaritima ulvae.
